L-arginine biosynthesis in Acinetobacter parvus DSM 16617 = CIP 108168

Class: Amino-acid biosynthesis. Proteins placed by automatic annotation (unreviewed entries).

Sub-pathway: N(2)-acetyl-L-ornithine from L-glutamate
Step 1 of 4: amino-acid N-acetyltransferase (EC 2.3.1.1). Genes: argA (F988_00112, N8RQN4)
  L-glutamate + acetyl-CoA = N-acetyl-L-glutamate + CoA + H(+) [RHEA:24292]
Step 1 of 4: amino-acid N-acetyltransferase (EC 2.3.1.1); glutamate N-acetyltransferase (EC 2.3.1.35). Genes: argJ (F988_02198, N8RJJ5)
  L-glutamate + acetyl-CoA = N-acetyl-L-glutamate + CoA + H(+) [RHEA:24292]
  N(2)-acetyl-L-ornithine + L-glutamate = N-acetyl-L-glutamate + L-ornithine [RHEA:15349]
Step 2 of 4: acetylglutamate kinase (EC 2.7.2.8). Genes: argB (F988_02037, N8QBB3)
  N-acetyl-L-glutamate + ATP = N-acetyl-L-glutamyl 5-phosphate + ADP [RHEA:14629]
Step 3 of 4: N-acetyl-gamma-glutamyl-phosphate reductase (EC 1.2.1.38). Genes: argC (F988_00803, N8QE07), argC (F988_01380, N8RQC3)
  N-acetyl-L-glutamate 5-semialdehyde + phosphate + NADP(+) = N-acetyl-L-glutamyl 5-phosphate + NADPH + H(+) [RHEA:21588]
Step 4 of 4: acetylornithine transaminase (EC 2.6.1.11). Genes: argD (F988_00553, N8QF41)
  N(2)-acetyl-L-ornithine + 2-oxoglutarate = N-acetyl-L-glutamate 5-semialdehyde + L-glutamate [RHEA:18049]

Sub-pathway: carbamoyl phosphate from bicarbonate
Step 1 of 1: carbamoyl-phosphate synthase (glutamine-hydrolyzing) (EC 6.3.5.5). Genes: carA (F988_02001, N8RQI3)
  hydrogencarbonate + L-glutamine + 2 ATP + H2O = carbamoyl phosphate + L-glutamate + 2 ADP + phosphate + 2 H(+) [RHEA:18633]
  L-glutamine + H2O = L-glutamate + NH4(+) [RHEA:15889]
Step 1 of 1: carbamoyl-phosphate synthase (glutamine-hydrolyzing) (EC 6.3.5.5); carbamoyl-phosphate synthase (ammonia) (EC 6.3.4.16). Genes: carB (F988_02002, N8QB80)
  hydrogencarbonate + L-glutamine + 2 ATP + H2O = carbamoyl phosphate + L-glutamate + 2 ADP + phosphate + 2 H(+) [RHEA:18633]
  hydrogencarbonate + NH4(+) + 2 ATP = carbamoyl phosphate + 2 ADP + phosphate + 2 H(+) [RHEA:18029]

Sub-pathway: L-arginine from L-ornithine and carbamoyl phosphate
Step 2 of 3: argininosuccinate synthase (EC 6.3.4.5). Genes: argG (F988_00442, N8RUX4)
  L-citrulline + L-aspartate + ATP = 2-(N(omega)-L-arginino)succinate + AMP + diphosphate + H(+) [RHEA:10932]
Step 3 of 3: argininosuccinate lyase (EC 4.3.2.1). Genes: argH (F988_00356, N8RQB9)
  2-(N(omega)-L-arginino)succinate = fumarate + L-arginine [RHEA:24020]
